Tetrahydrofolate interconversion in Micromonospora pallida

Class: One-carbon metabolism. Proteins placed by automatic annotation (unreviewed entries).

Member: glycine hydroxymethyltransferase (EC 2.1.2.1). Genes: glyA (GA0074692_1726, A0A1C6S4M5), glyA (GA0074692_6324, A0A1C6TI61)
  (6R)-5,10-methylene-5,6,7,8-tetrahydrofolate + glycine + H2O = (6S)-5,6,7,8-tetrahydrofolate + L-serine [RHEA:15481]
Member: methylenetetrahydrofolate reductase (NADH) (EC 1.5.1.54); methylenetetrahydrofolate reductase [NAD(P)H] (EC 1.5.1.20). Genes: GA0074692_0353 (A0A1C6RM40)
  (6S)-5-methyl-5,6,7,8-tetrahydrofolate + NAD(+) = (6R)-5,10-methylene-5,6,7,8-tetrahydrofolate + NADH + H(+) [RHEA:19821]
Member: methenyltetrahydrofolate cyclohydrolase (EC 3.5.4.9); methylenetetrahydrofolate dehydrogenase (NADP(+)) (EC 1.5.1.5). Genes: folD (GA0074692_6096, A0A1C6THH4)
  (6R)-5,10-methenyltetrahydrofolate + H2O = (6R)-10-formyltetrahydrofolate + H(+) [RHEA:23700]
  (6R)-5,10-methylene-5,6,7,8-tetrahydrofolate + NADP(+) = (6R)-5,10-methenyltetrahydrofolate + NADPH [RHEA:22812]
